# Klebsiella pneumoniae WCHKP115032

Carbohydrate-active enzymes of this genome, by CAZy family (locus or protein name [GenBank protein]).
Taxonomy ID: 573
Lineage: cellular organisms; Bacteria; Pseudomonadati; Pseudomonadota; Gammaproteobacteria; Enterobacterales; Enterobacteriaceae; Klebsiella; complex; Klebsiella pneumoniae
Glycoside Hydrolases (GH) in 69 proteins; GlycosylTransferases (GT) in 40 proteins; Polysaccharide Lyases (PL) in 1 proteins; Carbohydrate Esterases (CE) in 5 proteins; Carbohydrate-Binding Modules (CBM) in 14 proteins

GH1 (8): D0S97_05280 [QLB29437.1]; D0S97_07915 (AscB) [QLB29919.1]; D0S97_06385 [QLB29636.1]; D0S97_05190 [QLB29420.1]; D0S97_04315 [QLB29255.1]; D0S97_11735 [QLB30595.1]; D0S97_17710 [QLB31692.1]; D0S97_03900 [QLB29180.1]
GH2 (1): D0S97_13645 [QLB30942.1]
GH3 (2): D0S97_07955 (BglX) [QLB29925.1]; D0S97_16425 (NagZ) [QLB31458.1]
GH4 (7): D0S97_15505 [QLB31286.1]; D0S97_13235 [QLB30867.1]; D0S97_15145 [QLB31219.1]; D0S97_23595 [QLB32757.1]; D0S97_24305 [QLB32887.1]; D0S97_00500 [QLB28542.1]; D0S97_00105 [QLB28477.1]
GH5+CBM35 (1): D0S97_05185 [QLB29419.1]
GH8 (2): D0S97_01160 [QLB28664.1]; D0S97_01200 (BcsZ) [QLB28671.1]
GH13 (4): D0S97_12395 [QLB30717.1]; D0S97_08985 (AmyA) [QLB30108.1]; D0S97_23585 (TreC) [QLB32755.1]; D0S97_00915 [QLB28619.1]
GH18 (1): D0S97_15715 [QLB31326.1]
GH19 (2): D0S97_14930 [QLB31182.1]; D0S97_06995 [QLB29745.1]
GH23 (6): D0S97_10045 [QLB30294.1]; D0S97_06085 (MltF) [QLB29577.1]; D0S97_03625 (MltC) [QLB33271.1]; D0S97_09610 (EmtA) [QLB30221.1]; D0S97_22645 (SltY) [QLB32590.1]; D0S97_24610 [QLB32946.1]
GH23+CBM50+CBM50 (1): D0S97_21425 (MltD) [QLB32366.1]
GH24 (3): D0S97_09950 [QLB30277.1]; D0S97_15960 [QLB31371.1]; D0S97_19850 [QLB32078.1]
GH31 (2): D0S97_17685 [QLB31687.1]; D0S97_00490 (YicI) [QLB28540.1]
GH32 (2): D0S97_04255 [QLB33277.1]; D0S97_19530 [QLB32019.1]
GH36 (1): D0S97_25830 [QLB33157.1]
GH37 (2): D0S97_09620 [QLB30223.1]; D0S97_01265 (TreF) [QLB28683.1]
GH42 (2): D0S97_23780 [QLB32794.1]; D0S97_20315 [QLB32162.1]
GH43 (1): D0S97_22005 [QLB32468.1]
GH43+CBM91 (2): D0S97_23345 [QLB32711.1]; D0S97_03530 [QLB29111.1]
GH53 (1): D0S97_20320 [QLB32163.1]
GH77 (1): D0S97_01690 (MalQ) [QLB28766.1]
GH78 (1): D0S97_12120 [QLB30670.1]
GH102 (1): D0S97_04680 (MltA) [QLB29323.1]
GH103 (1): D0S97_05365 (MltB) [QLB29454.1]
GH105 (1): D0S97_09155 [QLB30136.1]
GH186 (2): D0S97_16635 (MdoG) [QLB33407.1]; D0S97_11825 [QLB30613.1]
GHnc (6): D0S97_08725 [QLB30066.1]; D0S97_15200 [QLB31230.1]; D0S97_27265 [QLB33661.1]; D0S97_26735 (fragment) [QLB33558.1]; D0S97_00920 [QLB28620.1]; D0S97_16470 (YceG) [QLB33402.1]
GT2 (8): D0S97_24255 (PgaC) [QLB32877.1]; D0S97_01190 (BcsA) [QLB33253.1]; D0S97_16630 (MdoH) [QLB31493.1]; D0S97_00710 [QLB28582.1]; D0S97_01140 (BcsA) [QLB28660.1]; D0S97_00720 [QLB28584.1]; D0S97_01380 (ArnC) [QLB28705.1]; D0S97_00785 [QLB28596.1]
GT4 (7): D0S97_08280 [QLB29986.1]; D0S97_08365 [QLB30002.1]; D0S97_08360 [QLB30001.1]; D0S97_08265 [QLB29983.1]; D0S97_08275 [QLB29985.1]; D0S97_00730 [QLB28586.1]; D0S97_00725 [QLB28585.1]
GT4+GT4 (1): D0S97_08355 [QLB30000.1]
GT5 (1): D0S97_01640 (GlgA) [QLB28756.1]
GT9 (5): D0S97_15815 [QLB31346.1]; D0S97_00765 (RfaF) [QLB28592.1]; D0S97_00735 (RfaQ) [QLB28587.1]; D0S97_00745 (fragment) [QLB28589.1]; D0S97_00760 (RfaC) [QLB28591.1]
GT19 (1): D0S97_21580 (LpxB) [QLB32389.1]
GT20 (1): D0S97_09140 (OtsA) [QLB30133.1]
GT26 (1): D0S97_25360 (RffM) [QLB33075.1]
GT28 (1): D0S97_22105 (MurG) [QLB32488.1]
GT30 (1): D0S97_00715 [QLB28583.1]
GT35 (2): D0S97_01645 [QLB28757.1]; D0S97_01685 (MalP) [QLB28765.1]
GT51 (4): D0S97_21740 (MrcB) [QLB32420.1]; D0S97_06255 (PbpC) [QLB29610.1]; D0S97_01785 (MrcA) [QLB28784.1]; D0S97_02520 (MtgA) [QLB28924.1]
GT56 (1): D0S97_25370 [QLB33077.1]
GT73 (1): D0S97_00755 [QLB28590.1]
GT83 (1): D0S97_01395 (ArnT) [QLB28708.1]
GT119 (2): D0S97_22110 (FtsW) [QLB32489.1]; D0S97_18655 (MrdB) [QLB31852.1]
GT120 (1): D0S97_25365 (WzyE) [QLB33076.1]
GT121 (1): D0S97_00750 [QLB33248.1]
PL22 (1): D0S97_04230 [QLB29239.1]
CE4 (1): D0S97_12650 (PuuE) [QLB30763.1]
CE4+GH153 (1): D0S97_24250 (PgaB) [QLB32876.1]
CE8 (1): D0S97_18020 [QLB31754.1]
CE9 (1): D0S97_18490 (NagA) [QLB31830.1]
CE11 (1): D0S97_22075 (LpxC) [QLB32482.1]
CBM34+GH13 (1): D0S97_20765 (MalZ) [QLB32248.1]
CBM41+CBM48+GH13 (1): D0S97_21755 (PulA) [QLB32423.1]
CBM48+GH13 (2): D0S97_01630 (GlgX) [QLB28754.1]; D0S97_01625 (GlgB) [QLB28753.1]
CBM50 (5): D0S97_10170 [QLB30317.1]; D0S97_05000 (NlpD) [QLB29383.1]; D0S97_09245 (MepM) [QLB30154.1]; D0S97_13015 (LysM) [QLB30830.1]; D0S97_03970 [QLB29193.1]